One subsystem of ecModel_batch_curated (Yeast-Species-GEMs, ec_Tetrapisispora_phaffii_GEM), a genome-scale metabolic model of Tetrapisispora phaffii: 86 reactions and 15 genes.

1. trans-pentaprenyltranstransferase, EC 2.5.1.-
   isopentenyl diphosphate + pentaprenyl diphosphate -> diphosphate + hexaprenyl diphosphate  (mitochondrion)
   Genes: G8BNP1_TETPH

2. acetyl-CoA C-acetyltransferase, EC 2.3.1.9
   2 acetyl-CoA -> acetoacetyl-CoA + CoA  (cytoplasm)
   Genes: G8BRG0_TETPH

3. acetyl-CoA C-acetyltransferase (reversible), EC 2.3.1.9
   acetoacetyl-CoA + CoA -> 2 acetyl-CoA  (cytoplasm)
   Genes: G8BRG0_TETPH

4. hydroxymethylglutaryl CoA synthase (No1)
   acetoacetyl-CoA + acetyl-CoA + H2O + 0.0041646 prot_G8BQX2 -> 3-hydroxy-3-methylglutaryl-CoA + CoA + H+  (cytoplasm)
   Genes: G8BQX2_TETPH

5. hydroxymethylglutaryl CoA reductase (arm)
   3-hydroxy-3-methylglutaryl-CoA + 2 H+ + 2 NADPH -> pmet_r_0558  (cytoplasm)
   Genes: G8BPA1_TETPH or G8BQB6_TETPH

6. hydroxymethylglutaryl CoA reductase (No1)
   pmet_r_0558 + 0.0012077 prot_G8BPA1 -> (R)-mevalonate + CoA + 2 NADP(+)  (cytoplasm)
   Genes: G8BPA1_TETPH

7. mevalonate kinase (atp) (No1)
   (R)-mevalonate + ATP + 1.2684e-05 prot_G8BVH8 -> (R)-5-phosphomevalonic acid + ADP + H+  (cytoplasm)
   Genes: G8BVH8_TETPH

8. phosphomevalonate kinase (No1)
   (R)-5-phosphomevalonic acid + ATP + 2.7233e-05 prot_G8BVG6 -> (R)-5-diphosphomevalonic acid + ADP  (cytoplasm)
   Genes: G8BVG6_TETPH

9. mevalonate pyrophoshate decarboxylase (No1)
   (R)-5-diphosphomevalonic acid + ATP + 5.6689e-05 prot_G8C0Q9 -> ADP + CO2 + isopentenyl diphosphate + phosphate  (cytoplasm)
   Genes: G8C0Q9_TETPH

10. dimethylallyltranstransferase, EC 2.5.1.1, 2.5.1.10
   isopentenyl diphosphate + prenyl diphosphate(3-) -> diphosphate + geranyl diphosphate  (cytoplasm)
   Genes: G8BU46_TETPH

11. geranyltranstransferase, EC 2.5.1.1, 2.5.1.10
   geranyl diphosphate + isopentenyl diphosphate -> farnesyl diphosphate + diphosphate  (cytoplasm)
   Genes: G8BU46_TETPH

12. farnesyltranstransferase, EC 2.5.1.-, 2.5.1.1, 2.5.1.10, 2.5.1.29
   farnesyl diphosphate + isopentenyl diphosphate -> geranylgeranyl diphosphate + diphosphate  (cytoplasm)
   Genes: G8BXS0_TETPH

13. isopentenyl-diphosphate D-isomerase, EC 5.3.3.2
   isopentenyl diphosphate -> prenyl diphosphate(3-)  (cytoplasm)
   Genes: G8BMR5_TETPH

14. isopentenyl-diphosphate D-isomerase (reversible), EC 5.3.3.2
   prenyl diphosphate(3-) -> isopentenyl diphosphate  (cytoplasm)
   Genes: G8BMR5_TETPH

15. mevalonate kinase (ctp) (No1)
   (R)-mevalonate + CTP + 1.2684e-05 prot_G8BVH8 -> (R)-5-phosphomevalonic acid + CDP + H+  (cytoplasm)
   Genes: G8BVH8_TETPH

16. mevalonate kinase (gtp) (No1)
   (R)-mevalonate + GTP + 1.2684e-05 prot_G8BVH8 -> (R)-5-phosphomevalonic acid + GDP + H+  (cytoplasm)
   Genes: G8BVH8_TETPH

17. mevalonate kinase (UTP) (No1)
   (R)-mevalonate + UTP + 1.2684e-05 prot_G8BVH8 -> (R)-5-phosphomevalonic acid + H+ + UDP  (cytoplasm)
   Genes: G8BVH8_TETPH

18. hydroxymethylglutaryl CoA reductase (No2)
   pmet_r_0558 + 0.012077 prot_G8BQB6 -> (R)-mevalonate + CoA + 2 NADP(+)  (cytoplasm)
   Genes: G8BQB6_TETPH

19. acetyl-CoA C-acetyltransferase, EC 2.3.1.9
   2 acetyl-CoA -> acetoacetyl-CoA + CoA  (mitochondrion)
   Genes: G8BRG0_TETPH

20. acetyl-CoA C-acetyltransferase (reversible), EC 2.3.1.9
   acetoacetyl-CoA + CoA -> 2 acetyl-CoA  (mitochondrion)
   Genes: G8BRG0_TETPH

21. hydroxymethylglutaryl CoA synthase (No1)
   acetoacetyl-CoA [mitochondrion] + acetyl-CoA [mitochondrion] + H2O [mitochondrion] + 0.0041646 prot_G8BQX2 [cytoplasm] -> 3-hydroxy-3-methylglutaryl-CoA [mitochondrion] + CoA [mitochondrion] + H+ [mitochondrion]
   Genes: G8BQX2_TETPH

22. CAAX farnesyltransferase (No1)
   4-hydroxybenzoate + nonaprenyl diphosphate + 0.0023148 prot_G8BQL8 + 0.0023148 prot_G8C1D7 -> diphosphate + 2 H+ + nonaprenyl 4-hydroxybenzoate  (cytoplasm)
   Genes: G8BQL8_TETPH and G8C1D7_TETPH

23. CAAX farnesyltransferase (reversible) (No1)
   diphosphate + 2 H+ + nonaprenyl 4-hydroxybenzoate + 0.0023148 prot_G8BQL8 + 0.0023148 prot_G8C1D7 -> 4-hydroxybenzoate + nonaprenyl diphosphate  (cytoplasm)
   Genes: G8BQL8_TETPH and G8C1D7_TETPH

24. cis-prenyltransferase step 01 (arm)
   farnesyl diphosphate + isopentenyl diphosphate -> pmet_r_0281  (lipid particle)
   Genes: G8BNP2_TETPH or G8BW58_TETPH

25. cis-prenyltransferase step 01 (No1)
   pmet_r_0281 [lipid particle] + 8.4175e-05 prot_G8BNP2 [cytoplasm] -> diphosphate [lipid particle] + geranylgeranyl diphosphate [lipid particle]
   Genes: G8BNP2_TETPH

26. cis-prenyltransferase step 02 (arm)
   geranylgeranyl diphosphate + isopentenyl diphosphate -> pmet_r_0282  (lipid particle)
   Genes: G8BNP2_TETPH or G8BW58_TETPH

27. cis-prenyltransferase step 02 (No1)
   0.00081699 prot_G8BNP2 [cytoplasm] + pmet_r_0282 [lipid particle] -> diphosphate [lipid particle] + pentaprenyl diphosphate [lipid particle]
   Genes: G8BNP2_TETPH

28. cis-prenyltransferase step 03 (arm)
   isopentenyl diphosphate + pentaprenyl diphosphate -> pmet_r_0283  (lipid particle)
   Genes: G8BNP2_TETPH or G8BW58_TETPH

29. cis-prenyltransferase step 03 (No1)
   0.0075075 prot_G8BNP2 [cytoplasm] + pmet_r_0283 [lipid particle] -> diphosphate [lipid particle] + hexaprenyl diphosphate [lipid particle]
   Genes: G8BNP2_TETPH

30. cis-prenyltransferase step 04 (arm)
   hexaprenyl diphosphate + isopentenyl diphosphate -> pmet_r_0284  (lipid particle)
   Genes: G8BNP2_TETPH or G8BW58_TETPH

31. cis-prenyltransferase step 04 (No1)
   0.0075075 prot_G8BNP2 [cytoplasm] + pmet_r_0284 [lipid particle] -> diphosphate [lipid particle] + heptaprenyl diphosphate [lipid particle]
   Genes: G8BNP2_TETPH

32. cis-prenyltransferase step 05 (arm)
   heptaprenyl diphosphate + isopentenyl diphosphate -> pmet_r_0285  (lipid particle)
   Genes: G8BNP2_TETPH or G8BW58_TETPH

33. cis-prenyltransferase step 05 (No1)
   0.0075075 prot_G8BNP2 [cytoplasm] + pmet_r_0285 [lipid particle] -> diphosphate [lipid particle] + octaprenyl diphosphate [lipid particle]
   Genes: G8BNP2_TETPH

34. cis-prenyltransferase step 06 (arm)
   isopentenyl diphosphate + octaprenyl diphosphate -> pmet_r_0286  (lipid particle)
   Genes: G8BNP2_TETPH or G8BW58_TETPH

35. cis-prenyltransferase step 06 (No1)
   0.0075075 prot_G8BNP2 [cytoplasm] + pmet_r_0286 [lipid particle] -> diphosphate [lipid particle] + nonaprenyl diphosphate [lipid particle]
   Genes: G8BNP2_TETPH

36. cis-prenyltransferase step 07 (arm)
   isopentenyl diphosphate + nonaprenyl diphosphate -> pmet_r_0287  (lipid particle)
   Genes: G8BNP2_TETPH or G8BW58_TETPH

37. cis-prenyltransferase step 07 (No1)
   0.0075075 prot_G8BNP2 [cytoplasm] + pmet_r_0287 [lipid particle] -> decaprenyl diphosphate [lipid particle] + diphosphate [lipid particle]
   Genes: G8BNP2_TETPH

38. cis-prenyltransferase step 08 (arm)
   decaprenyl diphosphate + isopentenyl diphosphate -> pmet_r_0288  (lipid particle)
   Genes: G8BNP2_TETPH or G8BW58_TETPH

39. cis-prenyltransferase step 08 (No1)
   0.0075075 prot_G8BNP2 [cytoplasm] + pmet_r_0288 [lipid particle] -> diphosphate [lipid particle] + undecaprenyl diphosphate [lipid particle]
   Genes: G8BNP2_TETPH

40. cis-prenyltransferase step 09 (arm)
   isopentenyl diphosphate + undecaprenyl diphosphate -> pmet_r_0289  (lipid particle)
   Genes: G8BNP2_TETPH or G8BW58_TETPH

41. cis-prenyltransferase step 09 (No1)
   0.0075075 prot_G8BNP2 [cytoplasm] + pmet_r_0289 [lipid particle] -> diphosphate [lipid particle] + dodecaprenyl diphosphate [lipid particle]
   Genes: G8BNP2_TETPH

42. cis-prenyltransferase step 10 (arm)
   dodecaprenyl diphosphate + isopentenyl diphosphate -> pmet_r_0290  (lipid particle)
   Genes: G8BNP2_TETPH or G8BW58_TETPH

43. cis-prenyltransferase step 10 (No1)
   0.0075075 prot_G8BNP2 [cytoplasm] + pmet_r_0290 [lipid particle] -> diphosphate [lipid particle] + tridecaprenyl diphosphate [lipid particle]
   Genes: G8BNP2_TETPH

44. cis-prenyltransferase step 11 (arm)
   isopentenyl diphosphate + tridecaprenyl diphosphate -> pmet_r_0291  (lipid particle)
   Genes: G8BNP2_TETPH or G8BW58_TETPH

45. cis-prenyltransferase step 11 (No1)
   0.0075075 prot_G8BNP2 [cytoplasm] + pmet_r_0291 [lipid particle] -> diphosphate [lipid particle] + tetradecaprenyl diphosphate [lipid particle]
   Genes: G8BNP2_TETPH

46. cis-prenyltransferase step 12 (arm)
   isopentenyl diphosphate + tetradecaprenyl diphosphate -> pmet_r_0292  (lipid particle)
   Genes: G8BNP2_TETPH or G8BW58_TETPH

47. cis-prenyltransferase step 12 (No1)
   0.0075075 prot_G8BNP2 [cytoplasm] + pmet_r_0292 [lipid particle] -> diphosphate [lipid particle] + pentadecaprenyl diphosphate [lipid particle]
   Genes: G8BNP2_TETPH

48. cis-prenyltransferase step 13 (arm)
   isopentenyl diphosphate + pentadecaprenyl diphosphate -> pmet_r_0293  (lipid particle)
   Genes: G8BNP2_TETPH or G8BW58_TETPH

49. cis-prenyltransferase step 13 (No1)
   0.0075075 prot_G8BNP2 [cytoplasm] + pmet_r_0293 [lipid particle] -> diphosphate [lipid particle] + hexadecaprenyl diphosphate [lipid particle]
   Genes: G8BNP2_TETPH

50. cis-prenyltransferase step 14 (arm)
   hexadecaprenyl diphosphate + isopentenyl diphosphate -> pmet_r_0294  (lipid particle)
   Genes: G8BNP2_TETPH or G8BW58_TETPH

51. cis-prenyltransferase step 14 (No1)
   0.0075075 prot_G8BNP2 [cytoplasm] + pmet_r_0294 [lipid particle] -> diphosphate [lipid particle] + heptadecaprenyl diphosphate [lipid particle]
   Genes: G8BNP2_TETPH

52. cis-prenyltransferase step 15 (arm)
   heptadecaprenyl diphosphate + isopentenyl diphosphate -> pmet_r_0295  (lipid particle)
   Genes: G8BNP2_TETPH or G8BW58_TETPH

53. cis-prenyltransferase step 15 (No1)
   0.0075075 prot_G8BNP2 [cytoplasm] + pmet_r_0295 [lipid particle] -> diphosphate [lipid particle] + octadecaprenyl diphosphate [lipid particle]
   Genes: G8BNP2_TETPH

54. cis-prenyltransferase step 16 (arm)
   isopentenyl diphosphate + octadecaprenyl diphosphate -> pmet_r_0296  (lipid particle)
   Genes: G8BNP2_TETPH or G8BW58_TETPH

55. cis-prenyltransferase step 16 (No1)
   0.0075075 prot_G8BNP2 [cytoplasm] + pmet_r_0296 [lipid particle] -> diphosphate [lipid particle] + nonadecaprenyl diphosphate [lipid particle]
   Genes: G8BNP2_TETPH

56. cis-prenyltransferase step 17 (arm)
   isopentenyl diphosphate + nonadecaprenyl diphosphate -> pmet_r_0297  (lipid particle)
   Genes: G8BNP2_TETPH or G8BW58_TETPH

57. cis-prenyltransferase step 17 (No1)
   0.0075075 prot_G8BNP2 [cytoplasm] + pmet_r_0297 [lipid particle] -> diphosphate [lipid particle] + icosaprenyl diphosphate [lipid particle]
   Genes: G8BNP2_TETPH

58. cis-prenyltransferase step 18 (arm)
   icosaprenyl diphosphate + isopentenyl diphosphate -> pmet_r_0298  (lipid particle)
   Genes: G8BNP2_TETPH or G8BW58_TETPH

59. cis-prenyltransferase step 18 (No1)
   0.0075075 prot_G8BNP2 [cytoplasm] + pmet_r_0298 [lipid particle] -> diphosphate [lipid particle] + henicosaprenyl diphosphate [lipid particle]
   Genes: G8BNP2_TETPH

60. cis-prenyltransferase step 19 (arm)
   henicosaprenyl diphosphate + isopentenyl diphosphate -> pmet_r_0299  (lipid particle)
   Genes: G8BNP2_TETPH or G8BW58_TETPH

61. cis-prenyltransferase step 19 (No1)
   0.0075075 prot_G8BNP2 [cytoplasm] + pmet_r_0299 [lipid particle] -> diphosphate [lipid particle] + docosaprenyl diphosphate [lipid particle]
   Genes: G8BNP2_TETPH

62. cis-prenyltransferase step 19 (No2)
   0.0075075 prot_G8BW58 [cytoplasm] + pmet_r_0299 [lipid particle] -> diphosphate [lipid particle] + docosaprenyl diphosphate [lipid particle]
   Genes: G8BW58_TETPH

63. cis-prenyltransferase step 18 (No2)
   0.0075075 prot_G8BW58 [cytoplasm] + pmet_r_0298 [lipid particle] -> diphosphate [lipid particle] + henicosaprenyl diphosphate [lipid particle]
   Genes: G8BW58_TETPH

64. cis-prenyltransferase step 17 (No2)
   0.0075075 prot_G8BW58 [cytoplasm] + pmet_r_0297 [lipid particle] -> diphosphate [lipid particle] + icosaprenyl diphosphate [lipid particle]
   Genes: G8BW58_TETPH

65. cis-prenyltransferase step 16 (No2)
   0.0075075 prot_G8BW58 [cytoplasm] + pmet_r_0296 [lipid particle] -> diphosphate [lipid particle] + nonadecaprenyl diphosphate [lipid particle]
   Genes: G8BW58_TETPH

66. cis-prenyltransferase step 15 (reversible) (arm)
   diphosphate + octadecaprenyl diphosphate -> pmet_r_0295_REV  (lipid particle)
   Genes: G8BNP2_TETPH or G8BW58_TETPH

67. cis-prenyltransferase step 15 (reversible) (No1)
   8.4175e-05 prot_G8BNP2 [cytoplasm] + pmet_r_0295_REV [lipid particle] -> heptadecaprenyl diphosphate [lipid particle] + isopentenyl diphosphate [lipid particle]
   Genes: G8BNP2_TETPH

68. cis-prenyltransferase step 14 (reversible) (arm)
   diphosphate + heptadecaprenyl diphosphate -> pmet_r_0294_REV  (lipid particle)
   Genes: G8BNP2_TETPH or G8BW58_TETPH

69. cis-prenyltransferase step 14 (reversible) (No1)
   8.4175e-05 prot_G8BNP2 [cytoplasm] + pmet_r_0294_REV [lipid particle] -> hexadecaprenyl diphosphate [lipid particle] + isopentenyl diphosphate [lipid particle]
   Genes: G8BNP2_TETPH

70. cis-prenyltransferase step 14 (reversible) (No2)
   8.4175e-05 prot_G8BW58 [cytoplasm] + pmet_r_0294_REV [lipid particle] -> hexadecaprenyl diphosphate [lipid particle] + isopentenyl diphosphate [lipid particle]
   Genes: G8BW58_TETPH

71. cis-prenyltransferase step 15 (reversible) (No2)
   8.4175e-05 prot_G8BW58 [cytoplasm] + pmet_r_0295_REV [lipid particle] -> heptadecaprenyl diphosphate [lipid particle] + isopentenyl diphosphate [lipid particle]
   Genes: G8BW58_TETPH

72. cis-prenyltransferase step 15 (No2)
   0.0075075 prot_G8BW58 [cytoplasm] + pmet_r_0295 [lipid particle] -> diphosphate [lipid particle] + octadecaprenyl diphosphate [lipid particle]
   Genes: G8BW58_TETPH

73. cis-prenyltransferase step 14 (No2)
   0.0075075 prot_G8BW58 [cytoplasm] + pmet_r_0294 [lipid particle] -> diphosphate [lipid particle] + heptadecaprenyl diphosphate [lipid particle]
   Genes: G8BW58_TETPH

74. cis-prenyltransferase step 13 (No2)
   0.0075075 prot_G8BW58 [cytoplasm] + pmet_r_0293 [lipid particle] -> diphosphate [lipid particle] + hexadecaprenyl diphosphate [lipid particle]
   Genes: G8BW58_TETPH

75. cis-prenyltransferase step 12 (No2)
   0.0075075 prot_G8BW58 [cytoplasm] + pmet_r_0292 [lipid particle] -> diphosphate [lipid particle] + pentadecaprenyl diphosphate [lipid particle]
   Genes: G8BW58_TETPH

76. cis-prenyltransferase step 11 (No2)
   0.0075075 prot_G8BW58 [cytoplasm] + pmet_r_0291 [lipid particle] -> diphosphate [lipid particle] + tetradecaprenyl diphosphate [lipid particle]
   Genes: G8BW58_TETPH

77. cis-prenyltransferase step 10 (No2)
   0.0075075 prot_G8BW58 [cytoplasm] + pmet_r_0290 [lipid particle] -> diphosphate [lipid particle] + tridecaprenyl diphosphate [lipid particle]
   Genes: G8BW58_TETPH

78. cis-prenyltransferase step 09 (No2)
   0.0075075 prot_G8BW58 [cytoplasm] + pmet_r_0289 [lipid particle] -> diphosphate [lipid particle] + dodecaprenyl diphosphate [lipid particle]
   Genes: G8BW58_TETPH

79. cis-prenyltransferase step 08 (No2)
   0.0075075 prot_G8BW58 [cytoplasm] + pmet_r_0288 [lipid particle] -> diphosphate [lipid particle] + undecaprenyl diphosphate [lipid particle]
   Genes: G8BW58_TETPH

80. cis-prenyltransferase step 07 (No2)
   0.0075075 prot_G8BW58 [cytoplasm] + pmet_r_0287 [lipid particle] -> decaprenyl diphosphate [lipid particle] + diphosphate [lipid particle]
   Genes: G8BW58_TETPH

81. cis-prenyltransferase step 06 (No2)
   0.0075075 prot_G8BW58 [cytoplasm] + pmet_r_0286 [lipid particle] -> diphosphate [lipid particle] + nonaprenyl diphosphate [lipid particle]
   Genes: G8BW58_TETPH

82. cis-prenyltransferase step 05 (No2)
   0.0075075 prot_G8BW58 [cytoplasm] + pmet_r_0285 [lipid particle] -> diphosphate [lipid particle] + octaprenyl diphosphate [lipid particle]
   Genes: G8BW58_TETPH

83. cis-prenyltransferase step 04 (No2)
   0.0075075 prot_G8BW58 [cytoplasm] + pmet_r_0284 [lipid particle] -> diphosphate [lipid particle] + heptaprenyl diphosphate [lipid particle]
   Genes: G8BW58_TETPH

84. cis-prenyltransferase step 03 (No2)
   0.0075075 prot_G8BW58 [cytoplasm] + pmet_r_0283 [lipid particle] -> diphosphate [lipid particle] + hexaprenyl diphosphate [lipid particle]
   Genes: G8BW58_TETPH

85. cis-prenyltransferase step 02 (No2)
   0.00081699 prot_G8BW58 [cytoplasm] + pmet_r_0282 [lipid particle] -> diphosphate [lipid particle] + pentaprenyl diphosphate [lipid particle]
   Genes: G8BW58_TETPH

86. cis-prenyltransferase step 01 (No2)
   pmet_r_0281 [lipid particle] + 8.4175e-05 prot_G8BW58 [cytoplasm] -> diphosphate [lipid particle] + geranylgeranyl diphosphate [lipid particle]
   Genes: G8BW58_TETPH

Genes: G8BRG0_TETPH, G8BU46_TETPH, G8BXS0_TETPH, G8BMR5_TETPH, G8BNP1_TETPH, G8BQL8_TETPH, G8C1D7_TETPH, G8BNP2_TETPH, G8BW58_TETPH, G8BPA1_TETPH, G8BQB6_TETPH, G8BQX2_TETPH, G8BVH8_TETPH, G8C0Q9_TETPH, G8BVG6_TETPH

Subsystem: Terpenoid backbone biosynthesis